MapMan bin: RNA processing > organelle machinery > post-transcriptional gene expression regulation > plastidial mRNA processing factor (SOT5)
Species: Quercus lobata
Database: MapMan bin assignment (PLAZA 5.0)
Identifier: 16.11.5.10
Parent bin: RNA processing > organelle machinery > post-transcriptional gene expression regulation

Genes assigned to this bin (1):
- LOC115989697 (pentatricopeptide repeat-containing protein At1g30610, chloroplastic-like)
